Organism: Boechera stricta
Source: PlantRegMap
Method: promoter scan with the factor's binding motif, no further support

Genes with the motif in their promoter (251):
Bostr.0124s0055, Bostr.0124s0056, Bostr.0124s0124, Bostr.0124s0195, Bostr.0556s0026, Bostr.0556s0189, Bostr.0556s0195, Bostr.0556s0470, Bostr.0556s0741, Bostr.0568s0025, Bostr.0568s0102, Bostr.0568s0118, Bostr.0568s0135, Bostr.0568s0160, Bostr.0568s0276, Bostr.0568s0305, Bostr.0697s0089, Bostr.0697s0096, Bostr.0697s0108, Bostr.0697s0143, Bostr.10040s0104, Bostr.10040s0276, Bostr.10064s0010, Bostr.10064s0072, Bostr.10199s0001,
Bostr.10199s0050, Bostr.10199s0099, Bostr.10199s0152, Bostr.10199s0165, Bostr.10273s0100, Bostr.10273s0193, Bostr.10273s0266, Bostr.10273s0267, Bostr.10273s0268, Bostr.10273s0295, Bostr.10273s0314, Bostr.10273s0331, Bostr.10273s0430, Bostr.11774s0002, Bostr.11793s0029, Bostr.11793s0061, Bostr.12645s0025, Bostr.12659s0011, Bostr.12659s0236, Bostr.12659s0355, Bostr.12659s0372, Bostr.13083s0003, Bostr.13129s0443, Bostr.13158s0345, Bostr.13175s0037,
Bostr.13671s0033, Bostr.13671s0034, Bostr.13671s0150, Bostr.13671s0280, Bostr.13722s0001, Bostr.14419s0063, Bostr.14547s0015, Bostr.1460s0030, Bostr.1460s0171, Bostr.1460s0178, Bostr.15563s0001, Bostr.15654s0076, Bostr.15697s0099, Bostr.15697s0283, Bostr.15697s0284, Bostr.15697s0466, Bostr.15774s0037, Bostr.15774s0105, Bostr.15774s0121, Bostr.15774s0273, Bostr.15774s0274, Bostr.17775s0011, Bostr.18351s0032, Bostr.18351s0094, Bostr.18351s0137,
Bostr.18351s0139, Bostr.18351s0146, Bostr.18351s0185, Bostr.18351s0428, Bostr.18473s0235, Bostr.18473s0389, Bostr.18857s0001, Bostr.19424s0156, Bostr.19424s0259, Bostr.19424s0367, Bostr.19424s0689, Bostr.19427s0009, Bostr.19427s0028, Bostr.19427s0047, Bostr.20129s0041, Bostr.20129s0049, Bostr.20129s0118, Bostr.20129s0204, Bostr.20129s0251, Bostr.2021s0051, Bostr.20505s0042, Bostr.20505s0133, Bostr.20505s0160, Bostr.20903s0175, Bostr.2128s0139,
Bostr.2128s0150, Bostr.21422s0001, Bostr.21738s0001, Bostr.22157s0027, Bostr.22157s0053, Bostr.22157s0055, Bostr.22252s0027, Bostr.22252s0060, Bostr.22252s0180, Bostr.22252s0206, Bostr.22252s0236, Bostr.22495s0007, Bostr.22685s0008, Bostr.23341s0001, Bostr.23794s0013, Bostr.23794s0086, Bostr.23794s0163, Bostr.23794s0373, Bostr.23794s0443, Bostr.23794s0568, Bostr.23794s0693, Bostr.23794s0860, Bostr.25219s0029, Bostr.25219s0214, Bostr.25219s0243,
Bostr.25219s0382, Bostr.25219s0437, Bostr.25219s0443, Bostr.25219s0457, Bostr.25219s0570, Bostr.25463s0026, Bostr.25463s0115, Bostr.25463s0153, Bostr.25463s0154, Bostr.25463s0241, Bostr.25463s0373, Bostr.25463s0376, Bostr.25463s0378, Bostr.25494s0018, Bostr.25542s0052, Bostr.25542s0210, Bostr.25542s0211, Bostr.2570s0021, Bostr.2570s0306, Bostr.25849s0021, Bostr.25993s0022, Bostr.25993s0023, Bostr.25993s0092, Bostr.25993s0141, Bostr.25993s0145,
Bostr.25993s0332, Bostr.25993s0546, Bostr.26028s0002, Bostr.2618s0013, Bostr.26326s0119, Bostr.26527s0065, Bostr.26527s0113, Bostr.26527s0171, Bostr.26527s0464, Bostr.26675s0063, Bostr.26675s0130, Bostr.26675s0223, Bostr.26675s0257, Bostr.26675s0400, Bostr.26833s0002, Bostr.26833s0399, Bostr.26833s0895, Bostr.26959s0011, Bostr.26959s0295, Bostr.26959s0311, Bostr.26959s0391, Bostr.26959s0392, Bostr.27991s0146, Bostr.28243s0055, Bostr.28243s0071,
Bostr.28625s0266, Bostr.2902s0232, Bostr.2902s0290, Bostr.2902s0394, Bostr.29044s0092, Bostr.29044s0093, Bostr.29223s0062, Bostr.29223s0077, Bostr.29223s0082, Bostr.29223s0095, Bostr.29268s0011, Bostr.29505s0031, Bostr.29505s0042, Bostr.29827s0105, Bostr.2983s0082, Bostr.2983s0083, Bostr.2983s0090, Bostr.2983s0125, Bostr.30057s0032, Bostr.30057s0094, Bostr.30275s0145, Bostr.30275s0148, Bostr.30275s0449, Bostr.3148s0067, Bostr.3148s0085,
Bostr.3148s0248, Bostr.3359s0146, Bostr.3359s0148, Bostr.3640s0014, Bostr.3640s0079, Bostr.3877s0001, Bostr.4824s0044, Bostr.4824s0045, Bostr.4824s0059, Bostr.5022s0138, Bostr.5325s0027, Bostr.5325s0040, Bostr.6192s0017, Bostr.6758s0040, Bostr.6758s0072, Bostr.6758s0084, Bostr.6864s0168, Bostr.6864s0187, Bostr.6885s0001, Bostr.7128s0035, Bostr.7128s0142, Bostr.7128s0372, Bostr.7128s0388, Bostr.7128s0427, Bostr.7128s0428,
Bostr.7128s0434, Bostr.7128s0435, Bostr.7128s0450, Bostr.7128s0451, Bostr.7128s0600, Bostr.7200s0093, Bostr.7200s0170, Bostr.7200s0192, Bostr.7867s0039, Bostr.7867s0070, Bostr.7867s0134, Bostr.7867s0233, Bostr.7867s0531, Bostr.7867s0532, Bostr.7867s0741, Bostr.7867s0934, Bostr.7867s1490, Bostr.7867s1496, Bostr.7867s1530, Bostr.7903s0005, Bostr.7903s0006, Bostr.9017s0008, Bostr.9017s0025, Bostr.9638s0009, Bostr.9638s0087,
Bostr.9638s0103

Regulon: Bostr.26833s0846 targets
